Butanoate metabolism in Plasmodium yoelii yoelii 17XNL
Subsystem of Path2Models BMID000000141419, a genome-scale metabolic model of Plasmodium yoelii yoelii 17XNL. It holds 4 reactions and 8 genes.
The model assigns no subsystems; reactions are grouped by the KEGG pathway of their KEGG reaction, so a group may be only a fragment of its pathway. Arrows are two-way because the pipeline did not curate directions.

- succinate(2-) + Ubiquinone ⇌ Ubiquinol + fumarate(2-) in the intracellular. Succinate:ubiquinone oxidoreductase (EC 1.3.5.1), encoded by PY04921 or PY05468. KEGG R02164.
- CoA + acetoacetyl-CoA(4-) ⇌ 2 acetyl-CoA(4-) in the intracellular. Acetyl-CoA:acetyl-CoA C-acetyltransferase (EC 2.3.1.16, 2.3.1.9), encoded by PY01991. KEGG R00238.
- CoA + pyruvate ⇌ acetyl-CoA(4-) + formate in the intracellular. Acetyl-CoA:formate C-acetyltransferase (EC 1.97.1.4, 2.3.1.54), encoded by PY00573 or PY00819 or PY04573 or PY04793 or PY07062. KEGG R00212.
- H(+) + CO(2) + reduced ferredoxin + acetyl-CoA(4-) ⇌ CoA + oxidized ferredoxin + pyruvate in the intracellular. pyruvate:ferredoxin 2-oxidoreductase (CoA-acetylating) (EC 1.2.7.-, 1.2.7.1), encoded by PY00573 or PY00819 or PY04573 or PY04793 or PY07062. KEGG R01196.

Genes: PY04921, PY05468, PY01991, PY00573, PY00819, PY04573, PY04793, PY07062